L-threonine biosynthesis in Oscillochloris trichoides DG-6

Class: Amino-acid biosynthesis. Proteins placed by automatic annotation (unreviewed entries).

Sub-pathway: L-threonine from L-aspartate
Step 1 of 5: aspartate kinase (EC 2.7.2.4). Genes: OSCT_0743 (E1IBP2)
  L-aspartate + ATP = 4-phospho-L-aspartate + ADP [RHEA:23776]
Step 3 of 5: homoserine dehydrogenase (EC 1.1.1.3). Genes: OSCT_1537 (E1IDY6)
  L-homoserine + NAD(+) = L-aspartate 4-semialdehyde + NADH + H(+) [RHEA:15757]
  L-homoserine + NADP(+) = L-aspartate 4-semialdehyde + NADPH + H(+) [RHEA:15761]
